A KEGG organism pathway
Organism: Lethenteron reissneri (Far Eastern brook lamprey) (Eukaryotes > Animals > other Vertebrates > Jawless fishes)
The steps and any description are KEGG's general ones. This genome's genes are matched to them by orthology.

## Interactions and regulation (reference wiring, genes placed by orthology)
* VAMP2/133342849 [VAMP2] activates the complex of 133342388 [SNAP23] + 133348840 [STX1A].
* YKT6 activates the complex of VTI1B/133350604 [VTI1] + STX8.
* BET1L/BET1 activates the complex of SEC22B + GOSR2 + STX5/133342376 [STX5].
* SEC22B activates USE1.

## Genes
* 133348840: syntaxin-1A isoform X1 [K04560]
* 133351860: syntaxin 11 [K08487]
* 133355825: syntaxin-16-like isoform X1 [K08489]
* 133355826: syntaxin-16-like isoform X1 [K08489]
* 133342376: syntaxin 5 [K08490]
* STX5 (133360539): syntaxin 5 [K08490]
* 133350604: vesicle transport through interaction with t-SNAREs 1 [K08493]
* VTI1B (133352707): vesicle transport through interaction with t-SNAREs 1 [K08493]
* GOSR2 (133358393): Golgi SNAP receptor complex member 2 [K08496]
* STX8 (133353544): syntaxin 8 [K08501]
* BET1L (133350222): blocked early in transport 1 [K08504]
* BET1 (133357486): blocked early in transport 1 [K08504]
* USE1 (133355218): unconventional SNARE in the endoplasmic reticulum protein 1 [K08507]
* 133342388: synaptosomal-associated protein 23 [K08508]
* SNAP29 (133348327): synaptosomal-associated protein 29 [K08509]
* 133349980: vesicle-associated membrane protein 7 [K08515]
* YKT6 (133345574): synaptobrevin homolog YKT6 [K08516]
* SEC22B (133341928): vesicle transport protein SEC22 [K08517]
* 133342849: vesicle-associated membrane protein 2 [K13504]
* VAMP2 (133351205): vesicle-associated membrane protein 2 [K13504]

This pathway is SNARE interactions in vesicular transport - Lethenteron reissneri (Far Eastern brook lamprey).
KEGG pathway lrj04130
Class: Genetic Information Processing > Folding, sorting and degradation
